Organism: Leifsonia aquatica. Proteins placed by automatic annotation (unreviewed entries).

Sub-pathway: 5-phospho-alpha-D-ribose 1-diphosphate from D-ribose 5-phosphate (route I)
Step 1 of 1: ribose-phosphate diphosphokinase (EC 2.7.6.1). Genes: prs (FHX33_001785, A0A7W4UWH4)
  D-ribose 5-phosphate + ATP = 5-phospho-alpha-D-ribose 1-diphosphate + AMP + H(+) [RHEA:15609]

Pathway: 5-phospho-alpha-D-ribose 1-diphosphate biosynthesis (metabolic intermediate biosynthesis) in Leifsonia aquatica.
